MapMan bin: Protein homeostasis > ubiquitin-proteasome system > membrane-associated protein degradation > chloroplast-associated protein degradation (CHLORAD)
Species: Lotus japonicus
Database: MapMan bin assignment (MapMan store resource 543)
Identifier: 19.2.4.3
Parent bin: Protein homeostasis > ubiquitin-proteasome system > membrane-associated protein degradation
Child terms with annotated genes: Protein homeostasis > ubiquitin-proteasome system > membrane-associated protein degradation > chloroplast-associated protein degradation (CHLORAD) > E3 ubiquitin protein ligase (SP1) (1); Protein homeostasis > ubiquitin-proteasome system > membrane-associated protein degradation > chloroplast-associated protein degradation (CHLORAD) > protein retrotranslocase (SP2) (2)

Protein homeostasis > ubiquitin-proteasome system > membrane-associated protein degradation > chloroplast-associated protein degradation (CHLORAD) > E3 ubiquitin protein ligase (SP1) (1):
- lotjagi5g1v0259100

Protein homeostasis > ubiquitin-proteasome system > membrane-associated protein degradation > chloroplast-associated protein degradation (CHLORAD) > protein retrotranslocase (SP2) (2):
lotjagi3g1v0183800, lotjagi5g1v0178500
